Pathway: Teichoic acid biosynthesis - Polynucleobacter antarcticus
KEGG pathway pani00552
Organism: Polynucleobacter antarcticus (Prokaryotes > Bacteria > Betaproteobacteria > Polynucleobacter)
Derived from the reference map by orthology, which does not show that the pathway is active here.
Only part of this genome's gene assignments is listed here.
Class: Metabolism > Glycan biosynthesis and metabolism

[Reactions]
* UDP-N-acetyl-alpha-D-glucosamine => UDP-2-acetamido-4-dehydro-2,6-dideoxyglucose. UDP-N-acetyl-alpha-D-glucosamine <=> UDP-2-acetamido-4-dehydro-2,6-dideoxyglucose + H2O (R10266, EC 4.2.1.135). Catalysed by UDP-N-acetylglucosamine 4,6-dehydratase: DCO16_01765.
